# Cyanoamino acid metabolism - Tardiphaga alba
KEGG pathway talz00460
Organism: Tardiphaga alba (Prokaryotes > Bacteria > Alphaproteobacteria > Tardiphaga)
Derived from the reference map by orthology, which does not show that the pathway is active here.
Class: Metabolism > Metabolism of other amino acids

Reactions
- Hydrogen cyanide => Ammonia. Hydrogen cyanide + 2 H2O <=> Ammonia + Formate (R00152, EC 3.5.5.-). Catalysed by cyanide dihydratase: RPMA_26135.
- Formamide => Ammonia. Formamide + H2O <=> Formate + Ammonia (R00524, EC 3.5.1.49). Catalysed by formamidase: RPMA_07535.
- alpha-Aminopropiononitrile => Alanine. alpha-Aminopropiononitrile + 2 H2O <=> Alanine + Ammonia (R03542, EC 3.5.5.1). Catalysed by nitrilase: RPMA_07410.
- gamma-Amino-gamma-cyanobutanoate => Glutamate. gamma-Amino-gamma-cyanobutanoate + 2 H2O <=> Glutamate + Ammonia (R01887, EC 3.5.5.1). Catalysed by nitrilase: RPMA_07410.
- 3-Cyano-L-alanine => gamma-Glutamyl-beta-cyanoalanine. 3-Cyano-L-alanine + L-Glutamate <=> gamma-Glutamyl-beta-cyanoalanine + H2O (R03970, EC 2.3.2.2). Catalysed by gamma-glutamyltranspeptidase / glutathione hydrolase: ggt (RPMA_00720), RPMA_03895, ggt (RPMA_06530), RPMA_07250.
- 3-Aminopropiononitrile => gamma-Glutamyl-beta-aminopropiononitrile. 3-Aminopropiononitrile + L-Glutamate <=> gamma-Glutamyl-beta-aminopropiononitrile + H2O (R03971, EC 2.3.2.2). Catalysed by gamma-glutamyltranspeptidase / glutathione hydrolase: ggt, RPMA_03895, RPMA_07250.
- Dhurrin => (S)-4-Hydroxymandelonitrile. Dhurrin + H2O <=> (S)-4-Hydroxymandelonitrile + beta-D-Glucose (R10035, EC 3.2.1.21). Catalysed by beta-glucosidase: RPMA_18065.
- Glycine <=> L-Serine. 5,10-Methylenetetrahydrofolate + Glycine + H2O <=> Tetrahydrofolate + L-Serine (R00945, EC 2.1.2.1). Catalysed by glycine hydroxymethyltransferase: RPMA_16660.
- Prunasin => Mandelonitrile. Prunasin + H2O <=> Mandelonitrile + D-Glucose (R02558, EC 3.2.1.21). Catalysed by beta-glucosidase: RPMA_18065.
- Amygdalin => Prunasin. Prunasin + D-Glucose <=> Amygdalin + H2O (R02985, EC 3.2.1.21). Catalysed by beta-glucosidase: RPMA_18065.
- Lotaustralin => (2R)-2-Hydroxy-2-methylbutanenitrile. Lotaustralin + H2O <=> (2R)-2-Hydroxy-2-methylbutanenitrile + beta-D-Glucose (R10039, EC 3.2.1.21). Catalysed by beta-glucosidase: RPMA_18065.
- Linamarin => Acetone cyanohydrin. Linamarin + H2O <=> Acetone cyanohydrin + beta-D-Glucose (R10040, EC 3.2.1.21). Catalysed by beta-glucosidase: RPMA_18065.
